Oxidative phosphorylation in Kribbella jiaozuonensis

Class: Energy metabolism. Proteins placed by automatic annotation (unreviewed entries).

Member: cytochrome-c oxidase (EC 7.1.1.9). Genes: ctaD (FDA38_13705, A0A4U3LTS0), ctaD (FDA38_18430, A0A4U3LVW6)
  4 Fe(II)-[cytochrome c] + O2 + 8 H(+)(in) = 4 Fe(III)-[cytochrome c] + 2 H2O + 4 H(+)(out) [RHEA:11436]
